Urea cycle in Chytriomyces confervae

Class: Nitrogen metabolism. Proteins placed by automatic annotation (unreviewed entries).

Sub-pathway: L-ornithine and urea from L-arginine
Step 1 of 1: arginase (EC 3.5.3.1). Genes: CcCBS67573_g03656 (A0A507FHB9)
  L-arginine + H2O = urea + L-ornithine [RHEA:20569]
